Organism: Bacillus tequilensis. Proteins placed by automatic annotation (unreviewed entries).

Sub-pathway: phenylpyruvate from prephenate
Step 1 of 1: prephenate dehydratase (EC 4.2.1.51). Genes: pheA (G4P54_14210, A0A6H0WNG4)
  prephenate + H(+) = 3-phenylpyruvate + CO2 + H2O [RHEA:21648]

Pathway: L-phenylalanine biosynthesis (amino-acid biosynthesis) in Bacillus tequilensis.
